# Multi-process regulation > circadian clock system > evening element regulation

Organism: Manihot esculenta
Source: MapMan bin assignment (MapMan store resource 540)

Multi-process regulation > circadian clock system > evening element regulation > transcriptional co-activator (LNK) (3):
LOC110600314 LOC110613437 LOC110617556

Multi-process regulation > circadian clock system > evening element regulation > clock factor (REVEILLE) (5):
LOC110615123, LOC110615843, LOC110618120, LOC110621953, LOC110630637

Multi-process regulation > circadian clock system > evening element regulation > Evening Complex (EC) (10):
LOC110603080, LOC110613450, LOC110621048, LOC110618592, LOC110614021, LOC110610799, LOC110626728, LOC110624484, LOC110608503, LOC110603399

Identifier: 27.1.6
Parent bin: Multi-process regulation > circadian clock system
Child terms with annotated genes: Multi-process regulation > circadian clock system > evening element regulation > transcriptional co-activator (LNK) (3); Multi-process regulation > circadian clock system > evening element regulation > clock factor (REVEILLE) (5); Multi-process regulation > circadian clock system > evening element regulation > Evening Complex (EC) (10)
